# Nucleotide metabolism > purines > catabolism > IMP/GMP-specific phosphohydrolase

Organism: Physcomitrium patens
Source: MapMan bin assignment (MapMan store resource 542)

Genes assigned to this bin (2):
- pp3c14_2770v3.1
- pp3c1_23010v3.1

Identifier: 6.1.5.1
Parent bin: Nucleotide metabolism > purines > catabolism
